Organism: Hymenobacter glacialis. Proteins placed by automatic annotation (unreviewed entries).

Sub-pathway: (R)-pantoate from 3-methyl-2-oxobutanoate
Step 1 of 2: 3-methyl-2-oxobutanoate hydroxymethyltransferase (EC 2.1.2.11). Genes: panB (BEN48_14785, A0A1G1T318)
  (6R)-5,10-methylene-5,6,7,8-tetrahydrofolate + 3-methyl-2-oxobutanoate + H2O = 2-dehydropantoate + (6S)-5,6,7,8-tetrahydrofolate [RHEA:11824]

Sub-pathway: (R)-pantothenate from (R)-pantoate and beta-alanine
Step 1 of 1: pantoate--beta-alanine ligase (AMP-forming) (EC 6.3.2.1). Genes: panC (BEN48_07475, A0A1G1SQU1)
  (R)-pantoate + beta-alanine + ATP = (R)-pantothenate + AMP + diphosphate + H(+) [RHEA:10912]

Pathway: (R)-pantothenate biosynthesis (cofactor biosynthesis) in Hymenobacter glacialis.
